EMBL GEMs Halomonas desiderata SP1: Alternate Carbon Metabolism
Organism: Halomonas desiderata SP1
107 reactions and 102 genes.
The model file names no subsystems; reactions are grouped by the subsystem or pathway that their identifiers have in BiGG, VMH, KEGG or MetaCyc, so a group may be only a fragment of its pathway.

1. 2hh24dd hydratase
   H2O + 2-Hydroxyhepta-2-4-dienedioate => 2,4-Dihydroxyhept-2-enedioate  (cytosol)

2. 2,4-dihydroxyhept-2-ene-1,7-dioic acid aldolase, EC 4.1.2.52
   2,4-Dihydroxyhept-2-enedioate => Pyruvate + Succinic semialdehyde  (cytosol)
   Genes: WP_086509089.1

3. 2-dehydro-3-deoxy-6-phosphogalactonate aldolase, EC 4.1.2.55
   2-Dehydro-3-deoxy-D-galactonate 6-phosphate <=> Glyceraldehyde 3-phosphate + Pyruvate  (cytosol)
   Genes: WP_086509086.1

4. Methylisocitrate lyase, EC 4.1.3.30
   Methylisocitrate <=> Pyruvate + Succinate  (cytosol)
   Genes: WP_086508306.1 or prpB

5. 5-dehydro-D-gluconate reductase, EC 1.1.1.69
   5-Dehydro-D-gluconate + H+ + NADPH <=> D-Gluconate + NADP+  (cytosol)
   Genes: C4S71_RS19840

6. Gluconokinase, EC 2.7.1.12
   ATP + D-Gluconate => 6-Phospho-D-gluconate + ADP + H+  (cytosol)
   Genes: WP_086510403.1

7. Arabinose-5-phosphate isomerase, EC 5.3.1.13
   D-Ribulose 5-phosphate <=> D-Arabinose 5-phosphate  (cytosol)
   Genes: WP_086509848.1

8. Alpha-amylase
   1,4-alpha-D-glucan => Maltohexaose  (cytosol)
   Genes: WP_086511687.1

9. Amylomaltase (maltohexaose), EC 2.4.1.25
   Maltose + Maltohexaose => D-Glucose + Maltoheptaose  (cytosol)
   Genes: WP_086510073.1

10. Maltodextrin glucosidase (maltoheptaose), EC 3.2.1.20
   H2O + Maltoheptaose => D-Glucose + Maltohexaose  (cytosol)
   Genes: WP_086510096.1

11. Maltodextrin glucosidase (maltohexaose), EC 3.2.1.20
   H2O + Maltohexaose => D-Glucose + Maltopentaose  (cytosol)
   Genes: WP_086510096.1

12. Amylomaltase (maltopentaose), EC 2.4.1.25
   Maltose + Maltopentaose => D-Glucose + Maltohexaose  (cytosol)
   Genes: WP_086510073.1

13. Maltooligosyltrehalose synthase (maltohexaose)
   Maltohexaose => Maltotetraosyltrehalose  (cytosol)
   Genes: WP_086510134.1

14. Maltooligosyltrehalose trehalohydrolase (maltotetraosyltrehalose)
   H2O + Maltotetraosyltrehalose => Maltotetraose + Trehalose  (cytosol)
   Genes: WP_086510072.1

15. Amylomaltase (maltotetraose), EC 2.4.1.25
   Maltose + Maltotetraose => D-Glucose + Maltopentaose  (cytosol)
   Genes: WP_086510073.1

16. Maltodextrin glucosidase (maltopentaose), EC 3.2.1.74
   H2O + Maltopentaose => D-Glucose + Maltotetraose  (cytosol)
   Genes: WP_086510096.1

17. Maltodextrin glucosidase (maltotetraose)
   H2O + Maltotetraose => D-Glucose + Maltotriose  (cytosol)
   Genes: WP_086510096.1

18. Amylomaltase (maltotriose), EC 2.4.1.25
   Maltose + Maltotriose => D-Glucose + Maltotetraose  (cytosol)
   Genes: WP_086510073.1

19. Maltooligosyltrehalose synthase (maltotetraose)
   Maltotetraose => Maltosyltrehalose  (cytosol)
   Genes: WP_086510134.1

20. Maltooligosyltrehalose trehalohydrolase (maltosyltrehalose)
   H2O + Maltosyltrehalose => Maltose + Trehalose  (cytosol)
   Genes: WP_086510072.1

21. Maltose trehalose isomerase, EC 5.4.99.16
   Trehalose <=> Maltose  (cytosol)

22. Maltodextrin glucosidase (maltotriose), EC 3.2.1.20
   H2O + Maltotriose => D-Glucose + Maltose  (cytosol)
   Genes: WP_086510096.1

23. Maltooligosyltrehalose synthase (maltopentaose)
   Maltopentaose => Maltotriosyltrehalose  (cytosol)
   Genes: WP_086510134.1

24. Maltooligosyltrehalose trehalohydrolase (maltotriosyltrehalose)
   H2O + Maltotriosyltrehalose => Maltotriose + Trehalose  (cytosol)
   Genes: WP_086510072.1

25. Maltooligosyltrehalose synthase (maltoheptaose)
   Maltoheptaose => Maltopentaosyltrehalose  (cytosol)
   Genes: WP_086510134.1

26. Maltooligosyltrehalose trehalohydrolase (maltopentaosyltrehalose)
   H2O + Maltopentaosyltrehalose => Maltopentaose + Trehalose  (cytosol)
   Genes: WP_086510072.1

27. N-acetylmuramate 6-phosphate hydrolase, EC 4.2.1.126
   N-acetylmuramate 6-phosphate + H2O => N-Acetyl-D-glucosamine 6-phosphate + D-Lactate  (cytosol)

28. N-acetylglucosamine-6-phosphate deacetylase, EC 3.5.1.25
   N-Acetyl-D-glucosamine 6-phosphate + H2O => Acetate + D-Glucosamine 6-phosphate  (cytosol)
   Genes: WP_086511253.1

29. Glucosamine-6-phosphate deaminase, EC 3.5.99.6
   D-Glucosamine 6-phosphate + H2O => D-Fructose 6-phosphate + Ammonium  (cytosol)
   Genes: nagB

30. Adenosine hydrolase, EC 3.2.2.8
   Adenosine + H2O => Adenine + D-Ribose  (cytosol)
   Genes: C4S71_RS01770

31. Ribokinase, EC 2.7.1.15
   ATP + D-Ribose => ADP + H+ + Alpha-D-Ribose 5-phosphate  (cytosol)
   Genes: WP_086511377.1

32. Phosphopentomutase, EC 5.4.2, 5.4.2.2, 5.4.2.7
   Alpha-D-Ribose 1-phosphate <=> Alpha-D-Ribose 5-phosphate  (cytosol)
   Genes: C4S71_RS12280

33. Alcohol dehydrogenase (methanol), EC 1.1.1.244
   Methanol + NAD+ <=> Formaldehyde + H+ + NADH  (cytosol)
   Genes: ercA

34. Alcohol dehydrogenase (glycerol), EC 1.1.1.72
   D-Glyceraldehyde + H+ + NADH <=> Glycerol + NAD+  (cytosol)
   Genes: WP_086508352.1 or WP_086511531.1 or WP_086511896.1

35. Glycerol kinase, EC 2.7.1.30
   ATP + Glycerol => ADP + Glycerol 3-phosphate + H+  (cytosol)
   Genes: WP_086509598.1 or WP_086511666.1

36. Glycerol-3-phosphate dehydrogenase (NADP), EC 1.1.1.94
   Glycerol 3-phosphate + NADP+ <=> Dihydroxyacetone phosphate + H+ + NADPH  (cytosol)
   Genes: WP_086511645.1

37. Alcohol dehydrogenase (butanol), EC 1.1.1, 1.1.1.-
   NAD+ + Butanol <=> Butanal + H+ + NADH  (cytosol)
   Genes: WP_086508352.1 or ercA

38. Aldehyde dehydrogenase (butanal, NAD)
   Butanal + H2O + NAD+ => Butyrate (n-C4:0) + 2 H+ + NADH  (cytosol)
   Genes: WP_086509055.1

39. Acetyl-CoA:butyrate-CoA transferase, EC 2.8.3.8
   Acetyl-CoA + Butyrate (n-C4:0) => Acetate + Butanoyl-CoA  (cytosol)
   Genes: (WP_086508435.1 and WP_086508436.1) or (WP_086508435.1 and WP_086511373.1)

40. Aldehyde dehydrogenase (phenylacetaldehyde, NAD), EC 1.2.1.5
   H2O + NAD+ + Phenylacetaldehyde <=> 2 H+ + NADH + Phenylacetic acid  (cytosol)
   Genes: WP_086511774.1

41. Phenylacetate-CoA ligase, EC 6.2.1.30
   ATP + CoA + Phenylacetic acid => AMP + Phenylacetyl-CoA + Diphosphate  (cytosol)
   Genes: WP_010626092.1

42. Ring 1,2-phenylacetyl-CoA epoxidase (NADPH)
   H+ + NADPH + O2 + Phenylacetyl-CoA => H2O + NADP+ + Ring 1,2-epoxyphenylacetyl-CoA  (cytosol)

43. Ring 1,2-epoxyphenylacetyl-CoA isomerase (oxepin-CoA forming)
   Ring 1,2-epoxyphenylacetyl-CoA <=> 2-oxepin-2(3H)-ylideneacetyl-CoA  (cytosol)
   Genes: WP_086509455.1 or WP_086509903.1

44. Oxepin-CoA hydrolase/ 3-oxo-5,6-dehydrosuberyl-CoA semialdehyde dehydrogenase (NADP+)
   2-oxepin-2(3H)-ylideneacetyl-CoA + 2 H2O + NADP+ => 3-oxo-5,6-dehydrosuberyl-CoA + 2 H+ + NADPH  (cytosol)

45. 3-oxo-5,6-dehydrosuberyl-CoA thiolase, EC 2.3.1.223
   3-oxo-5,6-dehydrosuberyl-CoA + CoA => 2,3-dehydroadipyl-CoA + Acetyl-CoA  (cytosol)
   Genes: (WP_010626093.1 and WP_086509455.1) or (WP_010626093.1 and WP_086509903.1)

46. 2,3-dehydroadipyl-CoA hydratase, EC 4.2.1.17
   2,3-dehydroadipyl-CoA + H2O <=> (3S)-3-Hydroxyadipyl-CoA  (cytosol)
   Genes: WP_086509903.1

47. 3-hydroxyadipyl-CoA dehydrogenase (NAD+), EC 1.1.1.35
   (3S)-3-Hydroxyadipyl-CoA + NAD+ <=> H+ + NADH + 3-Oxoadipyl-CoA  (cytosol)
   Genes: WP_086509763.1

48. Acetyl-CoA:acetoacetyl-CoA transferase, EC 2.8.3.8
   Acetoacetate + Acetyl-CoA => Acetoacetyl-CoA + Acetate  (cytosol)
   Genes: WP_086508435.1 and WP_086508436.1

49. Acetyl-CoA:hexanoate-CoA transferase, EC 2.8.3.8
   Acetyl-CoA + Hexanoate (n-C6:0) => Acetate + Hexanoyl-CoA (n-C6:0CoA)  (cytosol)
   Genes: (WP_086508435.1 and WP_086508436.1) or (WP_086508435.1 and WP_086511373.1)

50. Aldehyde dehydrogenase (propanal, NADP)
   H2O + NADP+ + Propanal => 2 H+ + NADPH + Propionate (n-C3:0)  (cytosol)
   Genes: WP_086510113.1

51. Acetate-CoA ligase (ADP-forming), EC 6.2.1.13
   ATP + CoA + Propionate (n-C3:0) => ADP + Phosphate + Propanoyl-CoA  (cytosol)
   Genes: WP_086512010.1

52. 2-methylcitrate synthase, EC 2.3.3.5
   H2O + Oxaloacetate + Propanoyl-CoA => 2-Methylcitrate + CoA + H+  (cytosol)
   Genes: prpC

53. 2-methylcitrate dehydratase, EC 4.2.1.79
   2-Methylcitrate => Cis-2-Methylaconitate + H2O  (cytosol)
   Genes: WP_086511662.1

54. 2-methylisocitrate dehydratase, EC 4.2.1.99
   Cis-2-Methylaconitate + H2O <=> Methylisocitrate  (cytosol)
   Genes: WP_086508286.1 or WP_086509356.1 or WP_086509646.1 or WP_086511660.1

55. Phosphate acetyltransferase, EC 2.3.1.8
   Phosphate + Propanoyl-CoA => CoA + Propanoyl phosphate  (cytosol)
   Genes: WP_086512002.1

56. Propionate kinase, EC 2.7.2.15
   ADP + Propanoyl phosphate <=> ATP + Propionate (n-C3:0)  (cytosol)
   Genes: WP_086510347.1 or WP_086512003.1

57. Altronate hydrolase, EC 4.2.1.7
   D-Altronate => 2-Dehydro-3-deoxy-D-gluconate + H2O  (cytosol)
   Genes: WP_086509098.1

58. 2-dehydro-3-deoxygluconokinase, EC 2.7.1.45
   2-Dehydro-3-deoxy-D-gluconate + ATP => 2-Dehydro-3-deoxy-D-gluconate 6-phosphate + ADP + H+  (cytosol)
   Genes: WP_086510996.1

59. L-fucose isomerase, EC 5.3.1.3
   D Arabinose <=> D-Ribulose  (cytosol)
   Genes: WP_086509290.1

60. 3,5-cyclic-nucleotide phosphodiesterase
   H2O + Cyclic diguanosine monophosphate => H+ + 5-Phosphoguanylyl(3->5)guanosine  (cytosol)
   Genes: WP_086508331.1 or WP_086508477.1 or WP_086509990.1 or WP_086510006.1 or C4S71_RS16370 or WP_086510836.1 or C4S71_RS09415 or WP_086511169.1 or WP_086511693.1 or WP_086511829.1

61. Cytidine hydrolase, EC 3.2.2.8
   Cytidine + H2O => Cytosine + D-Ribose  (cytosol)
   Genes: C4S71_RS01770

62. Diacetylchitobiose-6-phosphate hydrolase
   Diacetylchitobiose-6-phosphate + H2O => N-Acetyl-D-glucosamine + N-Acetyl-D-glucosamine 6-phosphate  (cytosol)

63. D(-)-tartrate dehydratase, EC 4.2.1.81
   D-tartrate => H2O + Oxaloacetate  (cytosol)

64. Formyl-CoA Transferase, EC 2.8.3.16
   Formyl-CoA + Oxalate <=> Formate + Oxalyl-CoA  (cytosol)
   Genes: WP_086509474.1 or WP_086509637.1

65. Fructose-1-phosphate kinase, EC 2.7.1.56
   ATP + D-Fructose 1-phosphate => ADP + D-Fructose 1,6-bisphosphate + H+  (cytosol)
   Genes: WP_086509380.1

66. Glycerol-2-phosphate phosphatase, EC 3.1.3.19
   Glycerol 2-phosphate + H2O => Glycerol + Phosphate  (cytosol)
   Genes: WP_086508084.1 or C4S71_RS01875

67. Galactonate dehydratase, EC 4.2.1.6
   D-Galactonate => 2-Dehydro-3-deoxy-D-galactonate + H2O  (cytosol)
   Genes: WP_086509086.1 or WP_086509088.1

68. 2-dehydro-3-deoxygalactonokinase, EC 2.7.1.58
   2-Dehydro-3-deoxy-D-galactonate + ATP => 2-Dehydro-3-deoxy-D-galactonate 6-phosphate + ADP + H+  (cytosol)
   Genes: WP_086509087.1

69. Glucuronate isomerase (D-glucuronate), EC 5.3.1.12
   D-Glucuronate <=> D-Fructuronate  (cytosol)
   Genes: WP_086510918.1

70. Mannonate oxidoreductase, EC 1.1.1.57
   D-Mannonate + NAD+ <=> D-Fructuronate + H+ + NADH  (cytosol)
   Genes: WP_086510924.1

71. Glucuronate isomerase (D-galacturonate), EC 5.3.1.12
   D-Galacturonate <=> D-Tagaturonate  (cytosol)
   Genes: WP_086510918.1

72. Tagaturonate reductase, EC 1.1.1.58
   D-Altronate + NAD+ <=> H+ + NADH + D-Tagaturonate  (cytosol)

73. Hydroxypyruvate isomerase, EC 5.3.1.22
   Hydroxypyruvate <=> 2-Hydroxy-3-oxopropanoate  (cytosol)
   Genes: WP_086510175.1 or WP_086511779.1

74. Tartronate semialdehyde reductase, EC 1.1.1.60
   2-Hydroxy-3-oxopropanoate + H+ + NADH <=> (R)-Glycerate + NAD+  (cytosol)
   Genes: WP_086510174.1 or WP_086511782.1

75. Hydroxypyruvate reductase (NADH), EC 1.1.1.81
   H+ + Hydroxypyruvate + NADH => (R)-Glycerate + NAD+  (cytosol)
   Genes: WP_086510087.1 or WP_086511349.1

76. Hydroxypyruvate reductase (NADPH), EC 1.1.1.81
   H+ + Hydroxypyruvate + NADPH => (R)-Glycerate + NADP+  (cytosol)
   Genes: WP_086510087.1

77. Ketoinositol reductase
   Myo-Inositol + NADP+ <=> H+ + NADPH + 2-Inosose  (cytosol)
   Genes: WP_086508598.1

78. Lactaldehyde dehydrogenase, EC 1.2.1.22
   H2O + L-Lactaldehyde + NAD+ => 2 H+ + L-Lactate + NADH  (cytosol)
   Genes: WP_086509055.1 or WP_086509869.1 or WP_086511531.1

79. Lacaldehyde reductase (S-propane-1,2-diol forming), EC 1.1.1.77
   H+ + L-Lactaldehyde + NADH <=> (S)-Propane-1,2-diol + NAD+  (cytosol)
   Genes: WP_086508431.1

80. Malate decarboxylating oxidoreductase (decarboxylating), EC 1.1.1.83
   D-Malate + NAD+ => CO2 + NADH + Pyruvate  (cytosol)
   Genes: C4S71_RS08790 or WP_086511787.1

81. D-mannonate hydrolyase, EC 4.2.1.8
   D-Mannonate => 2-Dehydro-3-deoxy-D-gluconate + H2O  (cytosol)
   Genes: WP_086510925.1

82. Phosphoglycolate phosphatase, EC 3.1.3.18
   2-Phosphoglycolate + H2O => Glycolate + Phosphate  (cytosol)
   Genes: WP_086511128.1 or WP_086511631.1 or WP_086511727.1

83. Glycolate oxidase
   Glycolate + Ubiquinone-8 => Glyoxylate + Ubiquinol-8  (cytosol)
   Genes: (WP_086511791.1 and glcD) or (WP_086511790.1 and WP_086511791.1 and glcD)

84. Glycolate oxidase
   Glycolate + Menaquinone 8 => Glyoxylate + Menaquinol 8  (cytosol)
   Genes: (WP_086511791.1 and glcD) or (WP_086511790.1 and WP_086511791.1 and glcD)

85. Glycolate oxidase
   2-Demethylmenaquinone 8 + Glycolate => 2-Demethylmenaquinol 8 + Glyoxylate  (cytosol)
   Genes: (WP_086511791.1 and glcD) or (WP_086511790.1 and WP_086511791.1 and glcD)

86. Phosphoglucomutase, EC 5.4.2.5
   D-Glucose 1-phosphate <=> D-Glucose 6-phosphate  (cytosol)
   Genes: WP_086511863.1

87. Phosphomannomutase, EC 5.4.2.8
   D-Mannose 1-phosphate <=> D-Mannose 6-phosphate  (cytosol)
   Genes: WP_086509008.1

88. Phosphopentomutase 2 (deoxyribose), EC 5.4.2.7
   2-Deoxy-D-ribose 1-phosphate <=> 2-Deoxy-D-ribose 5-phosphate  (cytosol)
   Genes: C4S71_RS12280

89. Deoxyribose-phosphate aldolase, EC 4.1.2.4
   2-Deoxy-D-ribose 5-phosphate => Acetaldehyde + Glyceraldehyde 3-phosphate  (cytosol)
   Genes: WP_086510574.1

90. Aldehyde dehydrogenase (acetaldehyde, NAD), EC 1.2.1.5
   Acetaldehyde + H2O + NAD+ => Acetate + 2 H+ + NADH  (cytosol)
   Genes: WP_086509055.1 or WP_086509263.1 or WP_086509630.1 or WP_086509699.1 or WP_086509869.1 or WP_086510113.1 or WP_086511774.1

91. Aldehyde dehydrogenase (acetaldehyde, NADP), EC 1.2.1.5
   Acetaldehyde + H2O + NADP+ => Acetate + 2 H+ + NADPH  (cytosol)
   Genes: WP_086510113.1

92. Sucrose hydrolyzing enzyme, EC 3.2.1.48
   H2O + Sucrose => D-Fructose + D-Glucose  (cytosol)
   Genes: WP_086510096.1

93. Hexokinase (D-fructose:ATP), EC 2.7.1.4
   ATP + D-Fructose => ADP + D-Fructose 6-phosphate + H+  (cytosol)
   Genes: WP_086509383.1

94. Taurine dioxygenase, EC 1.14.11.17
   2-Oxoglutarate + O2 + Taurine => Aminoacetaldehyde + CO2 + H+ + Sulfite + Succinate  (cytosol)

95. Trehalose-6-phosphate hydrolase, EC 3.2.1.93
   H2O + Alpha,alpha'-Trehalose 6-phosphate => D-Glucose 6-phosphate + D-Glucose  (cytosol)
   Genes: C4S71_RS05625

96. Trehalose-phosphatase, EC 3.1.3.12
   H2O + Alpha,alpha'-Trehalose 6-phosphate => Phosphate + Trehalose  (cytosol)
   Genes: WP_086512003.1

97. UDPglucose 4-epimerase, EC 5.1.3.2
   UDPglucose <=> UDPgalactose  (cytosol)
   Genes: C4S71_RS10455 or WP_086508866.1 or WP_086508884.1 or WP_086511383.1

98. Uridine hydrolase, EC 3.2.2.3
   H2O + Uridine => D-Ribose + Uracil  (cytosol)
   Genes: C4S71_RS01770

99. Xylose isomerase, EC 5.3.1.5
   D-Xylose <=> D-Xylulose  (cytosol)

100. Xylulokinase, EC 2.7.1.17
   ATP + D-Xylulose => ADP + H+ + D-Xylulose 5-phosphate  (cytosol)
   Genes: WP_086511125.1

101. L-ribulose-phosphate 4-epimerase, EC 5.1.3.4
   L-Ribulose 5-phosphate <=> D-Xylulose 5-phosphate  (cytosol)
   Genes: WP_086508597.1

102. L-xylulokinase, EC 2.7.1.53
   ATP + L-Xylulose => ADP + H+ + L-Xylulose 5-phosphate  (cytosol)

103. L-xylulose 5-phosphate 3-epimerase, EC 5.1.3.22
   L-Xylulose 5-phosphate => L-Ribulose 5-phosphate  (cytosol)

104. Gamma-glutamyl-gamma aminobutyric acid dehydrogenase, EC 1.2.1.-
   Gamma-glutamyl-gamma-butyraldehyde + H2O + NADP+ <=> Gamma-glutamyl-gamma aminobutyric acid + 2 H+ + NADPH  (cytosol)
   Genes: WP_086509869.1 or WP_086511774.1

105. Gamma-glutamyl-gamma-aminobutyric acid hydrolase, EC 3.5.1.94
   Gamma-glutamyl-gamma aminobutyric acid + H2O => 4-Aminobutanoate + L-Glutamate  (cytosol)
   Genes: WP_086509871.1

106. Gamma glutamyl putrescine synthase, EC 6.3.1.11
   ATP + L-Glutamate + Putrescine => ADP + Gamma-glutamyl-putrescine + H+ + Phosphate  (cytosol)
   Genes: WP_086509872.1

107. Gamma glutamyl putrescine oxidase
   Gamma-glutamyl-putrescine + H2O + O2 => Gamma-glutamyl-gamma-butyraldehyde + Hydrogen peroxide + Ammonium  (cytosol)
   Genes: WP_086509874.1

Genes: C4S71_RS19840, WP_086509848.1, WP_086511687.1, WP_086508435.1, WP_086508436.1, WP_086512010.1, C4S71_RS01770, WP_086511253.1, ercA, WP_086508352.1, WP_086511531.1, WP_086511896.1, WP_086511774.1, WP_086509055.1, WP_086509263.1, WP_086509630.1, WP_086509699.1, WP_086509869.1, WP_086510113.1, WP_086509098.1, WP_086510073.1, WP_086509290.1, WP_086511373.1, WP_086508331.1, WP_086508477.1, WP_086509990.1, WP_086510006.1, C4S71_RS16370, WP_086510836.1, C4S71_RS09415, WP_086511169.1, WP_086511693.1, WP_086511829.1, WP_086509087.1, WP_086510996.1, WP_086509086.1, WP_086509903.1, WP_086509089.1, WP_086510574.1, WP_086509474.1, WP_086509637.1, WP_086509380.1, WP_086508084.1, C4S71_RS01875, WP_086511645.1, nagB, WP_086509088.1, WP_086509871.1, WP_086509874.1, WP_086509872.1, WP_086511791.1, glcD, WP_086511790.1, WP_086509598.1, WP_086511666.1, WP_086510403.1, WP_086510918.1, WP_086509763.1, WP_086509383.1, WP_086510175.1, WP_086511779.1, WP_086510087.1, WP_086511349.1, WP_086508598.1, WP_086508431.1, C4S71_RS08790, WP_086511787.1, WP_086510924.1, WP_086511662.1, WP_086508306.1, prpB, prpC, WP_086508286.1, WP_086509356.1, WP_086509646.1, WP_086511660.1, WP_086510096.1, WP_086510925.1, WP_086510072.1, WP_086510134.1, WP_010626093.1, WP_086509455.1, WP_010626092.1, WP_086511128.1, WP_086511631.1, WP_086511727.1, WP_086511863.1, WP_086509008.1, WP_086510347.1, WP_086512003.1, C4S71_RS12280, WP_086512002.1, WP_086511377.1, WP_086508597.1, C4S71_RS05625, WP_086510174.1, WP_086511782.1, C4S71_RS10455, WP_086508866.1, WP_086508884.1, WP_086511383.1, WP_086511125.1